Flavonoid Biosynthesis in Aspergillus oryzae
Subsystem of pAo_draft (panAsp-GEM), a genome-scale metabolic model of Aspergillus oryzae. It holds 8 reactions and 10 genes.

1. Cinnamate 4-hydroxylase, EC 1.14.13.11
   cinnamate + NADPH + oxygen → trans-4-coumarate + H2O + NADP(+)  (cytoplasm)

2. 4-coumarate-CoA ligase, EC 6.2.1.12
   trans-4-coumarate + ATP + CoA → 4-coumaroyl-CoA + AMP + diphosphate  (cytoplasm)
   Genes: AO090120000376 or AO090012000579;AO090102000033 or AO090102000166;AO090102000165

3. Naringenin-chalcone synthase, EC 2.3.1.74
   4-coumaroyl-CoA + 3 malonyl-CoA → 3 CO2 + 4 CoA + 2',4,4',6'-tetrahydroxychalcone  (cytoplasm)
   Genes: AO090701000567;AO090701000566 or AO090124000039;AO090124000040

4. Chalcone isomerase, EC 5.5.1.6
   2',4,4',6'-tetrahydroxychalcone → naringenin  (cytoplasm)

5. Flavonoid 3-monooxygenase, EC 1.14.13.21
   NADPH + naringenin + oxygen → eriodictyol + H2O + NADP(+)  (cytoplasm)
   Genes: AO090005001560

6. 2-hydroxyisoflavone reductase, EC 1.3.1.45
   naringenin → ferreirin  (cytoplasm)
   Genes: AO090166000121

7. 2-hydroxyisoflavone reductase, EC 1.3.1.45
   naringenin → vestine  (cytoplasm)
   Genes: AO090166000121

8. Phenylalanine ammonia-lyase, EC 4.3.1.5
   L-tyrosine → trans-4-coumarate + NH3  (cytoplasm)
   Genes: AO090005000532 or AO090011000788;AO090026000586 or AO090701000601;AO090701000602;AO090701000603